Purine metabolism - Chryseobacterium taihuense
KEGG pathway ctai00230
Organism: Chryseobacterium taihuense (Prokaryotes > Bacteria > Bacteroidota > Chryseobacterium)
The steps and any description are KEGG's general ones. This genome's genes are matched to them by orthology.
Only part of this genome's gene assignments is listed here.
Class: Metabolism > Nucleotide metabolism

## De novo purine biosynthesis, PRPP + glutamine => IMP (module M00048, complete in this genome)
Step 1: 5-Phospho-alpha-D-ribose 1-diphosphate + L-Glutamine => 5-Phosphoribosylamine. 5-Phosphoribosylamine + Diphosphate + L-Glutamate <=> L-Glutamine + 5-Phospho-alpha-D-ribose 1-diphosphate + H2O (R01072, EC 2.4.2.14). Catalysed by amidophosphoribosyltransferase: purF (NCTC12078_00401).
Step 2: 5-Phosphoribosylamine => 5'-Phosphoribosylglycinamide. ATP + 5-Phosphoribosylamine + Glycine <=> ADP + Orthophosphate + 5'-Phosphoribosylglycinamide (R04144, EC 6.3.4.13). Catalysed by phosphoribosylamine---glycine ligase: purD (NCTC12078_00512).
Step 3: 5'-Phosphoribosylglycinamide => 5'-Phosphoribosyl-N-formylglycinamide. 10-Formyltetrahydrofolate + 5'-Phosphoribosylglycinamide <=> Tetrahydrofolate + 5'-Phosphoribosyl-N-formylglycinamide (R04325, EC 2.1.2.2). Catalysed by phosphoribosylglycinamide formyltransferase 1: purN (NCTC12078_00510).
Step 4: 5'-Phosphoribosyl-N-formylglycinamide => 2-(Formamido)-N1-(5'-phosphoribosyl)acetamidine. ATP + 5'-Phosphoribosyl-N-formylglycinamide + L-Glutamine + H2O <=> ADP + Orthophosphate + 2-(Formamido)-N1-(5'-phosphoribosyl)acetamidine + L-Glutamate (R04463, EC 6.3.5.3). Catalysed by phosphoribosylformylglycinamidine synthase: purL (NCTC12078_00092).
Step 5: 2-(Formamido)-N1-(5'-phosphoribosyl)acetamidine => Aminoimidazole ribotide. ATP + 2-(Formamido)-N1-(5'-phosphoribosyl)acetamidine <=> ADP + Orthophosphate + Aminoimidazole ribotide (R04208, EC 6.3.3.1). Catalysed by phosphoribosylformylglycinamidine cyclo-ligase: purM (NCTC12078_00509).
Step 6: Aminoimidazole ribotide => 5-Carboxyamino-1-(5-phospho-D-ribosyl)imidazole. ATP + Aminoimidazole ribotide + HCO3- <=> ADP + Orthophosphate + 5-Carboxyamino-1-(5-phospho-D-ribosyl)imidazole (R07404, EC 6.3.4.18). Catalysed by 5-(carboxyamino)imidazole ribonucleotide synthase: purK (NCTC12078_03300).
Step 7: 5-Carboxyamino-1-(5-phospho-D-ribosyl)imidazole <=> 1-(5-Phospho-D-ribosyl)-5-amino-4-imidazolecarboxylate (R07405, EC 5.4.99.18). Catalysed by 5-(carboxyamino)imidazole ribonucleotide mutase: purE (NCTC12078_03302).
Step 8: 1-(5-Phospho-D-ribosyl)-5-amino-4-imidazolecarboxylate <=> 1-(5'-Phosphoribosyl)-5-amino-4-(N-succinocarboxamide)-imidazole. ATP + 1-(5-Phospho-D-ribosyl)-5-amino-4-imidazolecarboxylate + L-Aspartate <=> ADP + Orthophosphate + 1-(5'-Phosphoribosyl)-5-amino-4-(N-succinocarboxamide)-imidazole (R04591, EC 6.3.2.6). Catalysed by phosphoribosylaminoimidazole-succinocarboxamide synthase: purC (NCTC12078_00399).
Step 9: 1-(5'-Phosphoribosyl)-5-amino-4-(N-succinocarboxamide)-imidazole <=> 1-(5'-Phosphoribosyl)-5-amino-4-imidazolecarboxamide. 1-(5'-Phosphoribosyl)-5-amino-4-(N-succinocarboxamide)-imidazole <=> Fumarate + 1-(5'-Phosphoribosyl)-5-amino-4-imidazolecarboxamide (R04559, EC 4.3.2.2). Catalysed by adenylosuccinate lyase: purB (NCTC12078_00090).
Step 10: 1-(5'-Phosphoribosyl)-5-amino-4-imidazolecarboxamide => 1-(5'-Phosphoribosyl)-5-formamido-4-imidazolecarboxamide. 10-Formyltetrahydrofolate + 1-(5'-Phosphoribosyl)-5-amino-4-imidazolecarboxamide <=> Tetrahydrofolate + 1-(5'-Phosphoribosyl)-5-formamido-4-imidazolecarboxamide (R04560, EC 2.1.2.3). Catalysed by phosphoribosylaminoimidazolecarboxamide formyltransferase / IMP cyclohydrolase: purH (NCTC12078_00511).
Step 11: 1-(5'-Phosphoribosyl)-5-formamido-4-imidazolecarboxamide <=> IMP. IMP + H2O <=> 1-(5'-Phosphoribosyl)-5-formamido-4-imidazolecarboxamide (R01127, EC 3.5.4.10). Catalysed by phosphoribosylaminoimidazolecarboxamide formyltransferase / IMP cyclohydrolase: purH.

## Guanine ribonucleotide biosynthesis, IMP => GDP,GTP (module M00050, complete in this genome)
Step 1: IMP => Xanthosine 5'-phosphate. IMP + NAD+ + H2O <=> Xanthosine 5'-phosphate + NADH + H+ (R01130, EC 1.1.1.205). Catalysed by IMP dehydrogenase: guaB (NCTC12078_01839).
Step 2: Xanthosine 5'-phosphate => GMP. ATP + Xanthosine 5'-phosphate + Ammonia <=> AMP + Diphosphate + GMP (R01230, EC 6.3.5.2). Catalysed by GMP synthase (glutamine-hydrolysing): guaA (NCTC12078_00513). Alternatively: ATP + Xanthosine 5'-phosphate + L-Glutamine + H2O <=> AMP + Diphosphate + GMP + L-Glutamate (R01231, EC 6.3.5.2). Catalysed by GMP synthase (glutamine-hydrolysing): guaA.
Step 3: GMP <=> GDP. ATP + GMP <=> ADP + GDP (R00332, EC 2.7.4.8). Catalysed by guanylate kinase: gmk (NCTC12078_03320).
Step 4: GDP <=> GTP. ATP + GDP <=> ADP + GTP (R00330, EC 2.7.4.6). Catalysed by nucleoside-diphosphate kinase: ndk (NCTC12078_00351).

## Adenine ribonucleotide biosynthesis, IMP => ADP,ATP (module M00049, complete in this genome)
Step 1: IMP => N6-(1,2-Dicarboxyethyl)-AMP. GTP + IMP + L-Aspartate <=> GDP + Orthophosphate + N6-(1,2-Dicarboxyethyl)-AMP (R01135, EC 6.3.4.4). Catalysed by adenylosuccinate synthase: purA (NCTC12078_02970).
Step 2: N6-(1,2-Dicarboxyethyl)-AMP => AMP. N6-(1,2-Dicarboxyethyl)-AMP <=> Fumarate + AMP (R01083, EC 4.3.2.2). Catalysed by adenylosuccinate lyase: purB.
Step 3: AMP <=> ADP. ATP + AMP <=> 2 ADP (R00127, EC 2.7.4.3). Catalysed by adenylate kinase: adk (NCTC12078_00109).
Step 4: ADP <=> ATP. ATP + NDP <=> ADP + Nucleoside triphosphate (R00331, EC 2.7.4.6). Catalysed by nucleoside-diphosphate kinase: ndk.

## Deoxyribonucleotide biosynthesis, ADP/GDP/CDP/UDP => dATP/dGTP/dCTP/dUTP (module M00053, complete in this genome)
Step 1: ADP => dADP. dADP + Thioredoxin disulfide + H2O <=> Thioredoxin + ADP (R02017, EC 1.17.4.1). Catalysed by ribonucleoside-diphosphate reductase alpha chain: nrdE2 (NCTC12078_03420); ribonucleoside-diphosphate reductase beta chain: nrdB (NCTC12078_03422).
Step 2: dADP <=> dATP. ATP + dADP <=> ADP + dATP (R01137, EC 2.7.4.6). Catalysed by nucleoside-diphosphate kinase: ndk.
Step 3: New starting compound: GDP => dGDP. dGDP + Thioredoxin disulfide + H2O <=> GDP + Thioredoxin (R02019, EC 1.17.4.1). Catalysed by ribonucleoside-diphosphate reductase alpha chain: nrdE2; ribonucleoside-diphosphate reductase beta chain: nrdB.
Step 4: dGDP <=> dGTP. ATP + dGDP <=> ADP + dGTP (R01857, EC 2.7.4.6). Catalysed by nucleoside-diphosphate kinase: ndk.
Step 5: New starting compound: CDP => dCDP. dCDP + Thioredoxin disulfide + H2O <=> Thioredoxin + CDP (R02024, EC 1.17.4.1). Catalysed by ribonucleoside-diphosphate reductase alpha chain: nrdE2; ribonucleoside-diphosphate reductase beta chain: nrdB.
Step 6: dCDP => dCTP. ATP + dCDP <=> ADP + dCTP (R02326, EC 2.7.4.6). Catalysed by nucleoside-diphosphate kinase: ndk.
Step 7: New starting compound: UDP => dUDP. dUDP + Thioredoxin disulfide + H2O <=> Thioredoxin + UDP (R02018, EC 1.17.4.1). Catalysed by ribonucleoside-diphosphate reductase alpha chain: nrdE2; ribonucleoside-diphosphate reductase beta chain: nrdB.
Step 8: dUDP => dUTP. ATP + dUDP <=> ADP + dUTP (R02331, EC 2.7.4.6). Catalysed by nucleoside-diphosphate kinase: ndk.

## Guanine ribonucleotide degradation, GMP => Urate (module M00959, partly present)
Step 1: GMP => Guanosine. GMP + H2O <=> Guanosine + Orthophosphate (R01227, EC 3.1.3.5). Catalysed by 5'-nucleotidase: yfkN (NCTC12078_03204); 5'/3'-nucleotidase: surE (NCTC12078_02284).
Step 2: Guanosine <=> Guanine. Guanosine + Orthophosphate <=> Guanine + alpha-D-Ribose 1-phosphate (R02147, EC 2.4.2.1). Catalysed by purine-nucleoside phosphorylase: deoD (NCTC12078_01451).
Step 3: Guanine => Xanthine. Reaction R01676.
Step 4: Xanthine => Urate. Reaction R02103 or R02107.

## Further reactions
- IMP => Inosine. IMP + H2O <=> Inosine + Orthophosphate (R01126, EC 3.1.3.5). Catalysed by 5'-nucleotidase: yfkN; 5'/3'-nucleotidase: surE.
- AMP => Adenosine. AMP + H2O <=> Adenosine + Orthophosphate (R00183, EC 3.1.3.5). Catalysed by 5'-nucleotidase: yfkN; 5'/3'-nucleotidase: surE.
- Inosine <=> Hypoxanthine. Inosine + Orthophosphate <=> Hypoxanthine + alpha-D-Ribose 1-phosphate (R01863, EC 2.4.2.1). Catalysed by purine-nucleoside phosphorylase: deoD.
- 5-Hydroxyisourate => 5-Hydroxy-2-oxo-4-ureido-2,5-dihydro-1H-imidazole-5-carboxylate. 5-Hydroxyisourate + H2O <=> 5-Hydroxy-2-oxo-4-ureido-2,5-dihydro-1H-imidazole-5-carboxylate (R06601, EC 3.5.2.17). Catalysed by 5-hydroxyisourate hydrolase: hiuH (NCTC12078_02423).
- D-Ribose 5-phosphate => 5-Phospho-alpha-D-ribose 1-diphosphate. ATP + D-Ribose 5-phosphate <=> AMP + 5-Phospho-alpha-D-ribose 1-diphosphate (R01049, EC 2.7.6.1). Catalysed by ribose-phosphate pyrophosphokinase: prs (NCTC12078_02428).
- 1-(5'-Phosphoribosyl)-5-amino-4-imidazolecarboxamide <=> 5-Amino-4-imidazolecarboxyamide. 1-(5'-Phosphoribosyl)-5-amino-4-imidazolecarboxamide + Diphosphate <=> 5-Amino-4-imidazolecarboxyamide + 5-Phospho-alpha-D-ribose 1-diphosphate (R04378, EC 2.4.2.7). Catalysed by adenine phosphoribosyltransferase: apt (NCTC12078_02445).
- Hypoxanthine => IMP. IMP + Diphosphate <=> Hypoxanthine + 5-Phospho-alpha-D-ribose 1-diphosphate (R01132, EC 2.4.2.8). Catalysed by hypoxanthine phosphoribosyltransferase: hpt (NCTC12078_00110).
- Adenine <=> Deoxyadenosine. Deoxyadenosine + Orthophosphate <=> Adenine + 2-Deoxy-D-ribose 1-phosphate (R02557, EC 2.4.2.1). Catalysed by purine-nucleoside phosphorylase: deoD.
- Deoxyadenosine => dAMP. ATP + Deoxyadenosine <=> ADP + dAMP (R02089, EC 2.7.1.76). Catalysed by deoxyadenosine/deoxycytidine kinase: dck (NCTC12078_00028).
- dAMP <=> dADP. ATP + dAMP <=> ADP + dADP (R01547, EC 2.7.4.3). Catalysed by adenylate kinase: adk.
- dAMP <=> Deoxyadenosine. dAMP + H2O <=> Deoxyadenosine + Orthophosphate (R02088, EC 3.1.3.5). Catalysed by 5'-nucleotidase: yfkN; 5'/3'-nucleotidase: surE.
- Deoxyinosine <=> Hypoxanthine. Deoxyinosine + Orthophosphate <=> Hypoxanthine + 2-Deoxy-D-ribose 1-phosphate (R02748, EC 2.4.2.1). Catalysed by purine-nucleoside phosphorylase: deoD.
- AMP <=> Adenine. AMP + Diphosphate <=> Adenine + 5-Phospho-alpha-D-ribose 1-diphosphate (R00190, EC 2.4.2.7). Catalysed by adenine phosphoribosyltransferase: apt.
- Adenosine <=> Adenine. Adenosine + Orthophosphate <=> Adenine + alpha-D-Ribose 1-phosphate (R01561, EC 2.4.2.1). Catalysed by purine-nucleoside phosphorylase: deoD.
- Xanthine => Xanthosine 5'-phosphate. Xanthosine 5'-phosphate + Diphosphate <=> Xanthine + 5-Phospho-alpha-D-ribose 1-diphosphate (R02142, EC 2.4.2.8). Catalysed by hypoxanthine phosphoribosyltransferase: hpt.
- Xanthosine 5'-phosphate => Xanthosine. Xanthosine 5'-phosphate + H2O <=> Xanthosine + Orthophosphate (R02719, EC 3.1.3.5). Catalysed by 5'-nucleotidase: yfkN; 5'/3'-nucleotidase: surE.
- Xanthosine <=> Xanthine. Xanthosine + Orthophosphate <=> Xanthine + alpha-D-Ribose 1-phosphate (R02297, EC 2.4.2.1). Catalysed by purine-nucleoside phosphorylase: deoD.
- ATP => 3',5'-Cyclic AMP. ATP <=> 3',5'-Cyclic AMP + Diphosphate (R00089, EC 4.6.1.1). Catalysed by adenylate cyclase: cya_2 (NCTC12078_00906).
- GMP => IMP. IMP + Ammonia + NADP+ <=> GMP + NADPH + H+ (R01134, EC 1.7.1.7). Catalysed by GMP reductase: guaC (NCTC12078_02279).
- Guanine => GMP. GMP + Diphosphate <=> Guanine + 5-Phospho-alpha-D-ribose 1-diphosphate (R01229, EC 2.4.2.8). Catalysed by hypoxanthine phosphoribosyltransferase: hpt.
- dGTP => dGMP. dGTP + H2O <=> dGMP + Diphosphate (R01855, EC 3.6.1.-). Catalysed by XTP/dITP diphosphohydrolase: NCTC12078_03280.
- dGMP <=> Deoxyguanosine. dGMP + H2O <=> Deoxyguanosine + Orthophosphate (R01968, EC 3.1.3.5). Catalysed by 5'-nucleotidase: yfkN; 5'/3'-nucleotidase: surE.
- dGMP <=> dGDP. ATP + dGMP <=> ADP + dGDP (R02090, EC 2.7.4.8). Catalysed by guanylate kinase: gmk.
- N6-Succino-2-amino-2'-deoxyadenylate => dZMP. N6-Succino-2-amino-2'-deoxyadenylate <=> dZMP + Fumarate (R12851, EC 4.3.2.2). Catalysed by adenylosuccinate lyase: purB.
- dZMP => dZDP. dZMP + ATP <=> dZDP + ADP (R12852, EC 2.7.4.8). Catalysed by guanylate kinase: gmk.
- dZDP => dZTP. dZDP + ATP <=> dZTP + ADP (R12853, EC 2.7.4.6). Catalysed by nucleoside-diphosphate kinase: ndk.
- Deoxyguanosine <=> Guanine. Deoxyguanosine + Orthophosphate <=> Guanine + 2-Deoxy-D-ribose 1-phosphate (R01969, EC 2.4.2.1). Catalysed by purine-nucleoside phosphorylase: deoD.
- dGTP => Deoxyguanosine. dGTP + H2O <=> Deoxyguanosine + Triphosphate (R01856, EC 3.1.5.1). Catalysed by dGTPase: dgt (NCTC12078_01033).
- GTP => Guanosine 3'-diphosphate 5'-triphosphate. ATP + GTP <=> AMP + Guanosine 3'-diphosphate 5'-triphosphate (R00429, EC 2.7.6.5). Catalysed by GTP diphosphokinase / guanosine-3',5'-bis(diphosphate) 3'-diphosphatase: spoT (NCTC12078_00434).
- Guanosine 3'-diphosphate 5'-triphosphate <=> Guanosine 3',5'-bis(diphosphate). Guanosine 3'-diphosphate 5'-triphosphate + H2O <=> Guanosine 3',5'-bis(diphosphate) + Orthophosphate (R03409, EC 3.6.1.11, 3.6.1.40). Catalysed by exopolyphosphatase / guanosine-5'-triphosphate,3'-diphosphate pyrophosphatase: ppx (NCTC12078_00317).
- Guanosine 3',5'-bis(diphosphate) <=> GDP. Guanosine 3',5'-bis(diphosphate) + H2O <=> GDP + Diphosphate (R00336, EC 3.1.7.2). Catalysed by GTP diphosphokinase / guanosine-3',5'-bis(diphosphate) 3'-diphosphatase: spoT.
- GTP => 3',5'-Cyclic GMP. GTP <=> 3',5'-Cyclic GMP + Diphosphate (R00434, EC 4.6.1.1). Catalysed by adenylate cyclase: cya_2.
- IDP <=> ITP. ATP + IDP <=> ADP + ITP (R00722, EC 2.7.4.6). Catalysed by nucleoside-diphosphate kinase: ndk.
- ITP => IMP. ITP + H2O <=> IMP + Diphosphate (R00720, EC 3.6.1.66). Catalysed by XTP/dITP diphosphohydrolase: NCTC12078_03280.
- alpha-D-Ribose 1-phosphate <=> D-Ribose 5-phosphate (R01057, EC 5.4.2.2). Catalysed by phosphoglucomutase: pgcA (NCTC12078_00655).
- XTP => Xanthosine 5'-phosphate. XTP + H2O <=> Xanthosine 5'-phosphate + Diphosphate (R02720, EC 3.6.1.66). Catalysed by XTP/dITP diphosphohydrolase: NCTC12078_03280.
- dIDP <=> dITP. ATP + dIDP <=> ADP + dITP (R03530, EC 2.7.4.6). Catalysed by nucleoside-diphosphate kinase: ndk.
- dITP => 2'-Deoxyinosine 5'-phosphate. dITP + H2O <=> 2'-Deoxyinosine 5'-phosphate + Diphosphate (R03531, EC 3.6.1.66). Catalysed by XTP/dITP diphosphohydrolase: NCTC12078_03280.
- 3'-AMP => Adenosine. 3'-AMP + H2O <=> Adenosine + Orthophosphate (R01562, EC 3.1.3.6). Catalysed by 5'/3'-nucleotidase: surE.
- Guanosine 3'-phosphate => Guanosine. Guanosine 3'-phosphate + H2O <=> Guanosine + Orthophosphate (R02148, EC 3.1.3.6). Catalysed by 5'/3'-nucleotidase: surE.

## Modules complete in this genome
- De novo purine biosynthesis, PRPP + glutamine => IMP (M00048)
- Adenine ribonucleotide biosynthesis, IMP => ADP,ATP (M00049)
- Guanine ribonucleotide biosynthesis, IMP => GDP,GTP (M00050)
- Deoxyribonucleotide biosynthesis, ADP/GDP/CDP/UDP => dATP/dGTP/dCTP/dUTP (M00053)
- PRPP biosynthesis, ribose-5P => PRPP (M00005)
